1-deoxy-D-xylulose 5-phosphate biosynthesis in Clostridium intestinale URNW

Class: Metabolic intermediate biosynthesis. Proteins placed by automatic annotation (unreviewed entries).

Sub-pathway: 1-deoxy-D-xylulose 5-phosphate from D-glyceraldehyde 3-phosphate and pyruvate
Step 1 of 1: 1-deoxy-D-xylulose-5-phosphate synthase (EC 2.2.1.7). Genes: dxs (CINTURNW_1442, U2PXV3)
  D-glyceraldehyde 3-phosphate + pyruvate + H(+) = 1-deoxy-D-xylulose 5-phosphate + CO2 [RHEA:12605]

Not placed at a step:
Other members. Genes: CINTURNW_1774 (U2Q2K6)
